Pathway: Chloroalkane and chloroalkene degradation - Caproicibacter fermentans
KEGG pathway cfem00625
Organism: Caproicibacter fermentans (Prokaryotes > Bacteria > Clostridia > Caproicibacter)
Derived from the reference map by orthology, which does not show that the pathway is active here.
Class: Metabolism > Xenobiotics biodegradation and metabolism

## Reactions
- Chloroacetaldehyde => Chloroacetic acid. Chloroacetaldehyde + NAD+ + H2O <=> Chloroacetic acid + NADH + H+ (R05286, EC 1.2.1.3). Catalysed by aldehyde dehydrogenase (NAD+): HCR03_00280.
- trans-3-Chloroallyl aldehyde => trans-3-Chloroacrylic acid. trans-3-Chloroallyl aldehyde + H2O <=> trans-3-Chloroacrylic acid + 2 H+ (R05237, EC 1.2.1.3). Catalysed by aldehyde dehydrogenase (NAD+): HCR03_00280.
- cis-3-Chloroallyl aldehyde => cis-3-Chloroacrylic acid. cis-3-Chloroallyl aldehyde + H2O <=> cis-3-Chloroacrylic acid + 2 H+ (R05238, EC 1.2.1.3). Catalysed by aldehyde dehydrogenase (NAD+): HCR03_00280.
- Acetylene => Ethylene. Acetylene + Reduced ferredoxin + 2 H+ + ATP + H2O <=> Ethylene + Oxidized ferredoxin + ADP + Orthophosphate (R05496, EC 1.18.6.1). Catalysed by nitrogenase molybdenum-iron protein alpha chain: HCR03_07050; nitrogenase iron protein NifH: nifH (HCR03_07035); nitrogenase molybdenum-iron protein beta chain: HCR03_07055.
